D-glycero-D-manno-heptose 7-phosphate biosynthesis in Candidatus Thiomargarita nelsonii

Class: Carbohydrate biosynthesis. Proteins placed by automatic annotation (unreviewed entries).

Sub-pathway: D-glycero-alpha-D-manno-heptose 7-phosphate and D-glycero-beta-D-manno-heptose 7-phosphate from sedoheptulose 7-phosphate
Step 1 of 1: D-sedoheptulose-7-phosphate isomerase (EC 5.3.1.28). Genes: gmhA (PN36_00560, A0A0A6P492)
  2 D-sedoheptulose 7-phosphate = D-glycero-alpha-D-manno-heptose 7-phosphate + D-glycero-beta-D-manno-heptose 7-phosphate [RHEA:27489]
